Organism: Moorella thermoacetica DSM 2955, genome GCF_001267435.1 (Clostridia); 5 of 8 orthologous groups of one pathway present.

- PdxB, 4-phosphoerythronate dehydrogenase (COG1052; EC 1.1.1.290): MOTHA_RS10085 (WP_011393452.1, 329 aa)
- dxs, Deoxyxylulose-5-phosphate synthase (COG1154; EC 2.2.1.7): MOTHA_RS07790 (WP_011393020.1, 640 aa)
- pdxA, 4-hydroxy-L-threonine phosphate dehydrogenase PdxA (COG1995; EC 1.1.1.262): MOTHA_RS03760 (WP_011392248.1, 340 aa)
- SNZ1, Pyridoxal 5'-phosphate synthase subunit PdxS (COG0214; EC 4.3.3.6): MOTHA_RS00040 (WP_011391558.1, 296 aa)
- SNZ2, Pyridoxal 5'-phosphate synthase subunit PdxT (glutamine amidotransferase) (COG0311; EC 4.3.3.6): MOTHA_RS00045 (WP_011391559.1, 188 aa)
Not found in this genome: pdxJ (COG0854), pdxK (COG2240), pdxH (COG0259)

Pathway or system: Pyridoxal phosphate biosynthesis.
